Organism: Phyllostachys edulis

Inferred computationally, by protein orthology, from the curated rice pathway; names of forms and residue numbers follow that pathway's proteins.

Steps (the source gives no order):

Step 1. D-ononitol+galactinol->D-galactosylononitol+myo-inositol
Inputs: D-ononitol + galactinol
Outputs: D-galactosylononitol + myo-inositol
Location: cytosol
Where:
  galactinol = alpha-D-galactosyl-(1->3)-1D-myo-inositol

Step 2. D-pinitol+galactinol->galactopinitol A+myo-inositol
Inputs: D-pinitol + galactinol
Outputs: galactopinitol A + myo-inositol
Location: cytosol
Catalyst: galactosyltransferase family, hexosyltransferase activity (EC 2.4.1)
Where:
  galactosyltransferase family = any of Homologues of galactosyltransferase family protein (LOC_OS06G07905.1), Homologues of galactosyltransferase (LOC_OS02G35870.1), Homologues of galactosyltransferase family protein (LOC_OS12G41956.1)
  Homologues of galactosyltransferase family protein (LOC_OS06G07905.1) = any of PH01000828G0530, PH01002705G0160
  Homologues of galactosyltransferase (LOC_OS02G35870.1) = any of PH01000227G0360, PH01001785G0310, PH01000093G0980, PH01000003G0910, PH01001603G0300, PH01002401G0310, PH01004588G0070, PH01003644G0050, PH01001896G0300, PH01001127G0210
  Homologues of galactosyltransferase family protein (LOC_OS12G41956.1) = any of PH01000264G0460, PH01001046G0310, PH01000424G1020, PH01000678G0680, PH01002072G0250, PH01001876G0140, PH01001940G0100, PH01001525G0110, PH01001940G0210, PH01002072G0050

Genes (22): PH01000003G0910, PH01000093G0980, PH01000227G0360, PH01000264G0460, PH01000424G1020, PH01000678G0680, PH01000828G0530, PH01001046G0310, PH01001127G0210, PH01001525G0110, PH01001603G0300, PH01001785G0310, PH01001876G0140, PH01001896G0300, PH01001940G0100, PH01001940G0210, PH01002072G0050, PH01002072G0250, PH01002401G0310, PH01002705G0160, PH01003644G0050, PH01004588G0070

Name of the pathway: Galactosylcyclitol biosynthesis
Plant Reactome R-PED-1119341; GO: carbohydrate derivative biosynthetic process (GO:1901137)

Parent pathway: Secondary metabolism